Organism: Lawsonella clevelandensis. Proteins placed by automatic annotation (unreviewed entries).

Sub-pathway: menaquinol from 1,4-dihydroxy-2-naphthoate
Step 1 of 2: 1,4-dihydroxy-2-naphthoate polyprenyltransferase (EC 2.5.1.74). Genes: menA (LC603019_00629, A0A0M4MBU0)
  an all-trans-polyprenyl diphosphate + 1,4-dihydroxy-2-naphthoate + H(+) = a 2-demethylmenaquinol + CO2 + diphosphate [RHEA:26478]
Step 2 of 2: demethylmenaquinone methyltransferase (EC 2.1.1.163). Genes: menG (LC603019_00619, A0A5E3ZXE7)
  a 2-demethylmenaquinol + S-adenosyl-L-methionine = a menaquinol + S-adenosyl-L-homocysteine + H(+) [RHEA:42640]

Not placed at a step:
Member: 2-succinyl-5-enolpyruvyl-6-hydroxy-3-cyclohexene-1-carboxylic-acid synthase (EC 2.2.1.9). Genes: menD (LC603019_00621, A0A5E3ZWQ0)
  isochorismate + 2-oxoglutarate + H(+) = 5-enolpyruvoyl-6-hydroxy-2-succinyl-cyclohex-3-ene-1-carboxylate + CO2 [RHEA:25593]
Member: 1,4-dihydroxy-2-naphthoyl-CoA synthase (EC 4.1.3.36). Genes: menB (LC603019_00625, A0A5E3ZWE5)
  2-succinylbenzoyl-CoA + H(+) = 1,4-dihydroxy-2-naphthoyl-CoA + H2O [RHEA:26562]

Pathway: menaquinone biosynthesis (quinol/quinone metabolism) in Lawsonella clevelandensis.
